Organism: Bifidobacterium leontopitheci. Proteins placed by automatic annotation (unreviewed entries).

Sub-pathway: chorismate from D-erythrose 4-phosphate and phosphoenolpyruvate
Step 1 of 7: 3-deoxy-7-phosphoheptulonate synthase (EC 2.5.1.54). Genes: F7D09_1741 (A0A6I1GDP2), F7D09_1740 (A0A6I1GGD4)
  D-erythrose 4-phosphate + phosphoenolpyruvate + H2O = 7-phospho-2-dehydro-3-deoxy-D-arabino-heptonate + phosphate [RHEA:14717]
Step 2 of 7: 3-dehydroquinate synthase (EC 4.2.3.4); shikimate kinase (EC 2.7.1.71). Genes: aroB (F7D09_0188, A0A6I1GHW5)
  7-phospho-2-dehydro-3-deoxy-D-arabino-heptonate = 3-dehydroquinate + phosphate [RHEA:21968]
  shikimate + ATP = 3-phosphoshikimate + ADP + H(+) [RHEA:13121]
Step 3 of 7: 3-dehydroquinate dehydratase (EC 4.2.1.10). Genes: aroQ (F7D09_0189, A0A6I1GNW8)
  3-dehydroquinate = 3-dehydroshikimate + H2O [RHEA:21096]
Step 6 of 7: 3-phosphoshikimate 1-carboxyvinyltransferase (EC 2.5.1.19). Genes: aroA (F7D09_1446, A0A6I1GPL3)
  3-phosphoshikimate + phosphoenolpyruvate = 5-O-(1-carboxyvinyl)-3-phosphoshikimate + phosphate [RHEA:21256]
Step 7 of 7: chorismate synthase (EC 4.2.3.5). Genes: aroC (F7D09_0187, A0A6I1GHT8)
  5-O-(1-carboxyvinyl)-3-phosphoshikimate = chorismate + phosphate [RHEA:21020]

Pathway: chorismate biosynthesis (metabolic intermediate biosynthesis) in Bifidobacterium leontopitheci.
